Pyridoxine 5'-phosphate biosynthesis in Notechis scutatus

Class: Cofactor biosynthesis. Proteins placed by automatic annotation (unreviewed entries).

Sub-pathway: pyridoxine 5'-phosphate from D-erythrose 4-phosphate
Step 3 of 5: phosphoserine transaminase (EC 2.6.1.52). Genes: PSAT1 (A0A6J1UIN5)
  O-phospho-L-serine + 2-oxoglutarate = 3-phosphooxypyruvate + L-glutamate [RHEA:14329]
  4-(phosphooxy)-L-threonine + 2-oxoglutarate = (R)-3-hydroxy-2-oxo-4-phosphooxybutanoate + L-glutamate [RHEA:16573]
